Protein modification > phosphorylation > CK protein kinase superfamily
Phyllostachys edulis, MapMan bin assignment (PLAZA 5.0)

Identifier: 18.4.4
Parent bin: Protein modification > phosphorylation
Child terms with annotated genes: Protein modification > phosphorylation > CK protein kinase superfamily > protein kinase (CKL) (17); Protein modification > phosphorylation > CK protein kinase superfamily > protein kinase (MLK) (18)

Protein modification > phosphorylation > CK protein kinase superfamily > protein kinase (CKL) (17):
- PH02Gene05073
- PH02Gene05854
- PH02Gene09536
- PH02Gene10851
- PH02Gene16978
- PH02Gene22171
- PH02Gene26998
- PH02Gene30218
- PH02Gene31192
- PH02Gene33472
- PH02Gene33690
- PH02Gene33779
- PH02Gene38527
- PH02Gene39466
- PH02Gene39741
- PH02Gene41809
- PH02Gene50382

Protein modification > phosphorylation > CK protein kinase superfamily > protein kinase (MLK) (18):
PH02Gene15171 PH02Gene20397 PH02Gene31058 PH02Gene38359 PH02Gene17067 PH02Gene15125 PH02Gene08222 PH02Gene43295 PH02Gene42344 PH02Gene38661 PH02Gene06712 PH02Gene01881 PH02Gene12159 PH02Gene43117 PH02Gene08733 PH02Gene21665 PH02Gene34810 PH02Gene12825
